Organism: Enterovibrio nigricans DSM 22720. Proteins placed by automatic annotation (unreviewed entries).

Sub-pathway: heme O from protoheme
Step 1 of 1: heme o synthase (EC 2.5.1.141). Genes: cyoE (SAMN02745132_01707, A0A1T4UGR3)
  heme b + (2E,6E)-farnesyl diphosphate + H2O = Fe(II)-heme o + diphosphate [RHEA:28070]

Pathway: heme O biosynthesis (porphyrin-containing compound metabolism) in Enterovibrio nigricans DSM 22720.
